Vesicle trafficking > ER export trafficking > Coat protein II (COPII) coatomer machinery > coat protein complex > Sec23/24 cargo adaptor subcomplex > component Sec24
Vaccinium macrocarpon, MapMan bin assignment (PLAZA 5.0)

Identifier: 22.1.1.1.3.2
Parent bin: Vesicle trafficking > ER export trafficking > Coat protein II (COPII) coatomer machinery > coat protein complex > Sec23/24 cargo adaptor subcomplex

Genes assigned to this bin (3):
- vmacro16406
- vmacro14886
- vmacro02615
